Amino sugar and nucleotide sugar metabolism - Corallococcus exiguus
KEGG pathway cexi00520
Organism: Corallococcus exiguus (Prokaryotes > Bacteria > Myxococcota > Corallococcus)
The steps and any description are KEGG's general ones. This genome's genes are matched to them by orthology.
Class: Metabolism > Glycan biosynthesis and metabolism

UDP-MurNAc biosynthesis, Fru-6P => UDP-MurNAc (module M00995, complete in this genome)
Step 1: D-Fructose 6-phosphate => D-Glucosamine 6-phosphate. L-Glutamine + D-Fructose 6-phosphate <=> L-Glutamate + D-Glucosamine 6-phosphate (R00768, EC 2.6.1.16). Catalysed by glutamine---fructose-6-phosphate transaminase (isomerizing): glmS (ACN6A2_10845), ACN6A2_11470.
Step 2: D-Glucosamine 6-phosphate <=> alpha-D-Glucosamine 1-phosphate. alpha-D-Glucosamine 1-phosphate <=> D-Glucosamine 6-phosphate (R02060, EC 5.4.2.10). Catalysed by phosphoglucosamine mutase: glmM (ACN6A2_35260).
Step 3: alpha-D-Glucosamine 1-phosphate => N-Acetyl-alpha-D-glucosamine 1-phosphate. Acetyl-CoA + alpha-D-Glucosamine 1-phosphate <=> CoA + N-Acetyl-alpha-D-glucosamine 1-phosphate (R05332, EC 2.3.1.157). Catalysed by bifunctional UDP-N-acetylglucosamine pyrophosphorylase / glucosamine-1-phosphate N-acetyltransferase: glmU (ACN6A2_10850).
Step 4: N-Acetyl-alpha-D-glucosamine 1-phosphate => UDP-N-acetyl-alpha-D-glucosamine. UTP + N-Acetyl-alpha-D-glucosamine 1-phosphate <=> Diphosphate + UDP-N-acetyl-alpha-D-glucosamine (R00416, EC 2.7.7.23). Catalysed by bifunctional UDP-N-acetylglucosamine pyrophosphorylase / glucosamine-1-phosphate N-acetyltransferase: glmU.
Step 5: UDP-N-acetyl-alpha-D-glucosamine => UDP-N-acetyl-3-(1-carboxyvinyl)-D-glucosamine. Phosphoenolpyruvate + UDP-N-acetyl-alpha-D-glucosamine <=> UDP-N-acetyl-3-(1-carboxyvinyl)-D-glucosamine + Orthophosphate (R00660, EC 2.5.1.7). Catalysed by UDP-N-acetylglucosamine 1-carboxyvinyltransferase: murA (ACN6A2_04370).
Step 6: UDP-N-acetyl-3-(1-carboxyvinyl)-D-glucosamine => UDP-N-acetylmuramate. UDP-N-acetylmuramate + NAD+ <=> UDP-N-acetyl-3-(1-carboxyvinyl)-D-glucosamine + NADH + H+ (R03191, EC 1.3.1.98). Catalysed by UDP-N-acetylmuramate dehydrogenase: murB (ACN6A2_27750). Alternatively: UDP-N-acetylmuramate + NADP+ <=> UDP-N-acetyl-3-(1-carboxyvinyl)-D-glucosamine + NADPH + H+ (R03192, EC 1.3.1.98). Catalysed by UDP-N-acetylmuramate dehydrogenase: murB.

UDP-Glc biosynthesis, Glc => UDP-Glc (module M00549, complete in this genome)
Step 1: alpha-D-Glucose => alpha-D-Glucose 6-phosphate. ATP + alpha-D-Glucose <=> ADP + alpha-D-Glucose 6-phosphate (R01786, EC 2.7.1.2). Catalysed by glucokinase: ACN6A2_12260, ACN6A2_22560.
Step 2: alpha-D-Glucose 6-phosphate <=> D-Glucose 1-phosphate. D-Glucose 1-phosphate <=> alpha-D-Glucose 6-phosphate (R00959, EC 5.4.2.2). Catalysed by phosphoglucomutase: pgm (ACN6A2_04270); phosphomannomutase / phosphoglucomutase: ACN6A2_22555.
Step 3: D-Glucose 1-phosphate <=> UDP-glucose. UTP + D-Glucose 1-phosphate <=> Diphosphate + UDP-glucose (R00289, EC 2.7.7.9). Catalysed by UTP--glucose-1-phosphate uridylyltransferase: galU (ACN6A2_10525).

GDP-Man biosynthesis, Fru-6P => GDP-Man (module M01000, complete in this genome)
Step 1: D-Fructose 6-phosphate <=> D-Mannose 6-phosphate. D-Mannose 6-phosphate <=> D-Fructose 6-phosphate (R00772, EC 5.3.1.8). Catalysed by mannose-6-phosphate isomerase: ACN6A2_40205.
Step 2: D-Mannose 6-phosphate <=> D-Mannose 1-phosphate (R01818, EC 5.4.2.8). Catalysed by phosphomannomutase: ACN6A2_27245; phosphomannomutase / phosphoglucomutase: ACN6A2_22555.
Step 3: D-Mannose 1-phosphate <=> GDP-mannose. GTP + D-Mannose 1-phosphate <=> Diphosphate + GDP-mannose (R00885, EC 2.7.7.13). Catalysed by mannose-1-phosphate guanylyltransferase: ACN6A2_27975; mannose-1-phosphate guanylyltransferase: ACN6A2_22545.

UDP-GlcA/GalA biosynthesis, UDP-Glc => UDP-GlcA => UDP-GalA (module M00999, complete in this genome)
Step 1: UDP-glucose => UDP-glucuronate. UDP-glucose + H2O + 2 NAD+ <=> UDP-glucuronate + 2 NADH + 2 H+ (R00286, EC 1.1.1.22). Catalysed by UDPglucose 6-dehydrogenase: ACN6A2_12240.
Step 2: UDP-glucuronate <=> UDP-D-galacturonate (R01385, EC 5.1.3.6). Catalysed by UDP-glucuronate 4-epimerase: ACN6A2_37370.

UDP-Galf biosynthesis, UDP-Glc => UDP-Galf (module M01004, complete in this genome)
Step 1: UDP-glucose <=> UDP-alpha-D-galactose (R00291, EC 5.1.3.2). Catalysed by UDP-glucose 4-epimerase: ACN6A2_07165, ACN6A2_08770, ACN6A2_37245, ACN6A2_40185.
Step 2: UDP-alpha-D-galactose <=> UDP-alpha-D-galactofuranose (R00505, EC 5.4.99.9). Catalysed by UDP-galactopyranose mutase: ACN6A2_07190.

UDP-MurNAc biosynthesis, anhMurNAc => UDP-MurNAc (module M00996, partly present)
Step 1: 1,6-Anhydro-N-acetyl-beta-muramate => N-Acetylmuramic acid 6-phosphate. ATP + 1,6-Anhydro-N-acetyl-beta-muramate + H2O <=> ADP + N-Acetylmuramic acid 6-phosphate (R12755, EC 2.7.1.170). Catalysed by anhydro-N-acetylmuramic acid kinase: ACN6A2_31855.
Step 2: N-Acetylmuramic acid 6-phosphate => N-Acetylmuramate. Reaction R11785. No gene is listed for this step.
Step 3: N-Acetylmuramate => N-Acetylmuramic acid alpha-1-phosphate. N-Acetylmuramate + ATP <=> N-Acetylmuramic acid alpha-1-phosphate + ADP (R11024, EC 2.7.1.221). Catalysed by N-acetylmuramate 1-kinase: ACN6A2_27970.
Step 4: N-Acetylmuramic acid alpha-1-phosphate => UDP-N-acetylmuramate. Reaction R11025. No gene is listed for this step.

Further reactions
- D-Glucosamine 6-phosphate => D-Fructose 6-phosphate. D-Glucosamine 6-phosphate + H2O <=> D-Fructose 6-phosphate + Ammonia (R00765, EC 3.5.99.6). Catalysed by glucosamine-6-phosphate deaminase: ACN6A2_23075.
- UDP-N-acetyl-alpha-D-glucosamine <=> UDP-N-acetyl-D-mannosamine (R00420, EC 5.1.3.14). Catalysed by UDP-N-acetylglucosamine 2-epimerase (non-hydrolysing): wecB (ACN6A2_11985).
- Chitin => N-Acetyl-D-glucosamine. Chitin + H2O <=> N-Acetyl-D-glucosamine + Chitin (R01206, EC 3.2.1.14). Catalysed by chitinase: ACN6A2_11480, ACN6A2_29920.
- N-Acetyl-D-glucosamine 6-phosphate => D-Glucosamine 6-phosphate. N-Acetyl-D-glucosamine 6-phosphate + H2O <=> D-Glucosamine 6-phosphate + Acetate (R02059, EC 3.5.1.25). Catalysed by N-acetylglucosamine-6-phosphate deacetylase: nagA (ACN6A2_11475).
- N-Acetyl-D-glucosamine => N-Acetyl-alpha-D-glucosamine 1-phosphate. N-Acetyl-D-glucosamine + ATP <=> N-Acetyl-alpha-D-glucosamine 1-phosphate + ADP (R08968, EC 2.7.1.162, 2.7.1.-). Catalysed by N-acetylmuramate 1-kinase: ACN6A2_27970.
- Chitosan => D-Glucosaminide. Chitosan + H2O <=> D-Glucosaminide + Chitosan (R02833, EC 3.2.1.132). Catalysed by chitosanase: ACN6A2_25560.
- Chitin => Chitobiose. Chitin + H2O <=> Chitobiose + Chitin (R02334, EC 3.2.1.14). Catalysed by chitinase: ACN6A2_11480, ACN6A2_29920.
- Chitobiose => N-Acetyl-D-glucosamine. Chitobiose + H2O <=> 2 N-Acetyl-D-glucosamine (R00022, EC 3.2.1.52). Catalysed by beta-N-acetylhexosaminidase: nagZ (ACN6A2_22155).
- N-Acetylmuramic acid 6-phosphate <=> N-Acetyl-D-glucosamine 6-phosphate. (R)-Lactate + N-Acetyl-D-glucosamine 6-phosphate <=> N-Acetylmuramic acid 6-phosphate + H2O (R08555, EC 4.2.1.126). Catalysed by N-acetylmuramic acid 6-phosphate etherase: murQ (ACN6A2_31860).
- alpha-D-Glucose 6-phosphate <=> beta-D-Fructose 6-phosphate (R02740, EC 5.3.1.9). Catalysed by glucose-6-phosphate isomerase: ACN6A2_20685.
- alpha-D-Glucose 6-phosphate <=> D-Fructose 6-phosphate (R13199, EC 5.3.1.9). Catalysed by glucose-6-phosphate isomerase: ACN6A2_20685.
- D-Glucose 1-phosphate <=> ADP-glucose. ATP + D-Glucose 1-phosphate <=> Diphosphate + ADP-glucose (R00948, EC 2.7.7.27). Catalysed by glucose-1-phosphate adenylyltransferase: glgC (ACN6A2_09510).
- D-Glucose 1-phosphate => dTDP-glucose. dTTP + D-Glucose 1-phosphate <=> Diphosphate + dTDP-glucose (R02328, EC 2.7.7.24). Catalysed by glucose-1-phosphate thymidylyltransferase: rfbA (ACN6A2_41615).
- D-Mannose => D-Mannose 6-phosphate. Protein N(pi)-phospho-L-histidine + D-Mannose <=> Protein histidine + D-Mannose 6-phosphate (R02630, EC 2.7.1.191). Catalysed by mannose PTS system EIIA component: ACN6A2_22390; mannose PTS system EIID component: ACN6A2_22405.
- D-Fructose => D-Fructose 6-phosphate. ATP + D-Fructose <=> ADP + D-Fructose 6-phosphate (R00760, EC 2.7.1.4). Catalysed by fructokinase: ACN6A2_33700.
- N-Acetyl-D-galactosamine => N-Acetyl-D-galactosamine 6-phosphate. N-Acetyl-D-galactosamine + Protein N(pi)-phospho-L-histidine <=> N-Acetyl-D-galactosamine 6-phosphate + Protein histidine (R08366, EC 2.7.1.-). Catalysed by N-acetylgalactosamine PTS system EIIB component: ACN6A2_22395.

Modules complete in this genome
- UDP-Glc biosynthesis, Glc => UDP-Glc (M00549)
- UDP-GlcNAc biosynthesis, prokaryotes, Fru-6P => UDP-GlcNAc (M00909)
- UDP-MurNAc biosynthesis, Fru-6P => UDP-MurNAc (M00995)
- UDP-GlcA/GalA biosynthesis, UDP-Glc => UDP-GlcA => UDP-GalA (M00999)
- UDP-Galf biosynthesis, UDP-Glc => UDP-Galf (M01004)
- GDP-Man biosynthesis, Fru-6P => GDP-Man (M01000)
